Trehalose biosynthesis in Thermoleptolyngbya sichuanensis A183

Class: Glycan biosynthesis. Proteins placed by automatic annotation (unreviewed entries).

Other members. Genes: HPC62_18225 (A0A6M8BI68)
